A KEGG organism pathway
Organism: Coccidioides posadasii (Eukaryotes > Fungi > Ascomycetes > Eurotiomycetes)
Derived from the reference map by orthology, which does not show that the pathway is active here.

[Reaction sequence 1]
(1) UDP => dUDP. dUDP + Thioredoxin disulfide + H2O <=> Thioredoxin + UDP (R02018, EC 1.17.4.1). Catalysed by ribonucleoside-diphosphate reductase subunit M1: CPC735_003070; ribonucleoside-diphosphate reductase subunit M2: CPC735_017260.
(2) dUDP <=> dUTP. ATP + dUDP <=> ADP + dUTP (R02331, EC 2.7.4.6). Catalysed by nucleoside-diphosphate kinase: CPC735_030310.
(3) dUTP => dUMP. dUTP + H2O <=> dUMP + Diphosphate (R02100, EC 3.6.1.23). Catalysed by dUTP diphosphatase: CPC735_070480.
(4) dUMP => dTMP. dUMP + 5,10-Methylenetetrahydrofolate <=> Dihydrofolate + dTMP (R02101, EC 2.1.1.45). Catalysed by thymidylate synthase: CPC735_062500.
(5) dTMP => dTDP. ATP + dTMP <=> ADP + dTDP (R02094, EC 2.7.4.9). Catalysed by dTMP kinase: CPC735_030260.
(6) dTDP <=> dTTP. ATP + dTDP <=> ADP + dTTP (R02093, EC 2.7.4.6). Catalysed by nucleoside-diphosphate kinase: CPC735_030310.

[Reaction sequence 2]
(1) UMP <=> UDP. ATP + UMP <=> ADP + UDP (R00158, EC 2.7.4.14). Catalysed by UMP-CMP kinase: CPC735_044220.
(2) UDP <=> UTP. ATP + UDP <=> ADP + UTP (R00156, EC 2.7.4.6). Catalysed by nucleoside-diphosphate kinase: CPC735_030310.
(3) UTP => CTP. ATP + UTP + Ammonia <=> ADP + Orthophosphate + CTP (R00571, EC 6.3.4.2). Catalysed by CTP synthase: CPC735_066370. Alternatively: ATP + UTP + L-Glutamine + H2O <=> ADP + Orthophosphate + CTP + L-Glutamate (R00573, EC 6.3.4.2). Catalysed by CTP synthase: CPC735_066370.
(4) CTP <=> CDP. ATP + CDP <=> ADP + CTP (R00570, EC 2.7.4.6). Catalysed by nucleoside-diphosphate kinase: CPC735_030310.

[Reaction sequence 3]
(1) ADP => dADP. dADP + Thioredoxin disulfide + H2O <=> Thioredoxin + ADP (R02017, EC 1.17.4.1). Catalysed by ribonucleoside-diphosphate reductase subunit M1: CPC735_003070; ribonucleoside-diphosphate reductase subunit M2: CPC735_017260.
(2) dADP => dATP. ATP + dADP <=> ADP + dATP (R01137, EC 2.7.4.6). Catalysed by nucleoside-diphosphate kinase: CPC735_030310.
(3) New starting compound: GDP => dGDP. dGDP + Thioredoxin disulfide + H2O <=> GDP + Thioredoxin (R02019, EC 1.17.4.1). Catalysed by ribonucleoside-diphosphate reductase subunit M1: CPC735_003070; ribonucleoside-diphosphate reductase subunit M2: CPC735_017260.
(4) dGDP => dGTP. ATP + dGDP <=> ADP + dGTP (R01857, EC 2.7.4.6). Catalysed by nucleoside-diphosphate kinase: CPC735_030310.
(5) New starting compound: CDP => dCDP. dCDP + Thioredoxin disulfide + H2O <=> Thioredoxin + CDP (R02024, EC 1.17.4.1). Catalysed by ribonucleoside-diphosphate reductase subunit M1: CPC735_003070; ribonucleoside-diphosphate reductase subunit M2: CPC735_017260.
(6) dCDP <=> dCTP. ATP + dCDP <=> ADP + dCTP (R02326, EC 2.7.4.6). Catalysed by nucleoside-diphosphate kinase: CPC735_030310.
(7) New starting compound: UDP => dUDP. Reaction R02018 (CPC735_003070, CPC735_017260), as in step 1 of reaction sequence 1.
(8) dUDP <=> dUTP. Reaction R02331 (CPC735_030310), as in step 2 of reaction sequence 1.

[Reaction sequence 4 (genes listed for only part of it)]
(1) L-Glutamine => Carbamoyl phosphate. 2 ATP + L-Glutamine + HCO3- + H2O <=> 2 ADP + Orthophosphate + L-Glutamate + Carbamoyl phosphate (R00575, EC 6.3.5.5). Catalysed by carbamoyl-phosphate synthase large subunit: CPC735_038940; carbamoyl-phosphate synthase small subunit: CPC735_026290; carbamoyl-phosphate synthase / aspartate carbamoyltransferase: CPC735_022860.
(2) Carbamoyl phosphate => N-Carbamoyl-L-aspartate. Carbamoyl phosphate + L-Aspartate <=> Orthophosphate + N-Carbamoyl-L-aspartate (R01397, EC 2.1.3.2). Catalysed by carbamoyl-phosphate synthase / aspartate carbamoyltransferase: CPC735_022860.
(3) N-Carbamoyl-L-aspartate <=> (S)-Dihydroorotate. (S)-Dihydroorotate + H2O <=> N-Carbamoyl-L-aspartate (R01993, EC 3.5.2.3). Catalysed by dihydroorotase: CPC735_020970.
(4) (S)-Dihydroorotate <=> Orotate. (S)-Dihydroorotate + Quinone <=> Orotate + Hydroquinone (R01868, EC 1.3.5.2). Catalysed by dihydroorotate dehydrogenase: CPC735_020000.
(5) Orotate + 5-Phospho-alpha-D-ribose 1-diphosphate <=> Orotidine 5'-phosphate. Orotidine 5'-phosphate + Diphosphate <=> Orotate + 5-Phospho-alpha-D-ribose 1-diphosphate (R01870, EC 2.4.2.10). Catalysed by orotate phosphoribosyltransferase: CPC735_022190.
(6) Orotidine 5'-phosphate => UMP. Reaction R00965. No gene is listed for this step.

[Further reactions]
* 3-Oxopropanoate => 3-Hydroxypropanoate. 3-Hydroxypropanoate + NADP+ <=> 3-Oxopropanoate + NADPH + H+ (R09289, EC 1.1.1.-). Catalysed by 3-hydroxy acid dehydrogenase / malonic semialdehyde reductase: CPC735_056140.
* Uracil => UMP. UMP + Diphosphate <=> Uracil + 5-Phospho-alpha-D-ribose 1-diphosphate (R00966, EC 2.4.2.9). Catalysed by uracil phosphoribosyltransferase: CPC735_018710, CPC735_028600.
* Uridine => UMP. ATP + Uridine <=> ADP + UMP (R00964, EC 2.7.1.48). Catalysed by uridine kinase: CPC735_055480.
* Uracil <=> Pseudouridine 5'-phosphate. Uracil + D-Ribose 5-phosphate <=> Pseudouridine 5'-phosphate + H2O (R01055, EC 4.2.1.70). Catalysed by pseudouridylate synthase / pseudouridine kinase: CPC735_053440.
* Uridine => UMP. UTP + Uridine <=> UDP + UMP (R00967). Catalysed by uridine kinase: CPC735_055480.
* Uridine => UMP. GTP + Uridine <=> GDP + UMP (R00968, EC 2.7.1.48). Catalysed by uridine kinase: CPC735_055480.
* Uridine => UMP. ITP + Uridine <=> IDP + UMP (R00970). Catalysed by uridine kinase: CPC735_055480.
* Uridine => Uracil. Uridine + H2O <=> Uracil + D-Ribose (R01080, EC 3.2.2.3). Catalysed by uridine nucleosidase: CPC735_004300.
* Uridine => UMP. dGTP + Uridine <=> dGDP + UMP (R01880). Catalysed by uridine kinase: CPC735_055480.
* Uridine => UMP. dTTP + Uridine <=> dTDP + UMP (R02097). Catalysed by uridine kinase: CPC735_055480.
* Uridine => UMP. dCTP + Uridine <=> dCDP + UMP (R02327). Catalysed by uridine kinase: CPC735_055480.
* Uridine => UMP. dUTP + Uridine <=> dUDP + UMP (R02332). Catalysed by uridine kinase: CPC735_055480.
* UDP => UMP. UDP + H2O <=> UMP + Orthophosphate (R00155, EC 3.6.1.5). Catalysed by Golgi apyrase: CPC735_055920.
* dUMP => dUDP. ATP + dUMP <=> ADP + dUDP (R02098, EC 2.7.4.9). Catalysed by dTMP kinase: CPC735_030260.
* dUMP => Deoxyuridine. dUMP + H2O <=> Deoxyuridine + Orthophosphate (R02102, EC 3.1.3.89). Catalysed by 5'-deoxynucleotidase: CPC735_021700.
* dTMP => Thymidine. dTMP + H2O <=> Thymidine + Orthophosphate (R01569, EC 3.1.3.89). Catalysed by 5'-deoxynucleotidase: CPC735_021700.
* dTDP => dTMP. dTDP + H2O <=> dTMP + Orthophosphate (R02092, EC 3.6.1.5). Catalysed by Golgi apyrase: CPC735_055920.
* dTTP => dTDP. dTTP + H2O <=> dTDP + Orthophosphate (R02095, EC 3.6.1.5). Catalysed by Golgi apyrase: CPC735_055920.
* dTTP => dTMP. dTTP + H2O <=> dTMP + Diphosphate (R11323, EC 3.6.1.-). Catalysed by nucleoside triphosphate pyrophosphatase: CPC735_010230.
* UTP => UDP. UTP + H2O <=> UDP + Orthophosphate (R00159, EC 3.6.1.5). Catalysed by Golgi apyrase: CPC735_055920.
* UTP => UMP. UTP + H2O <=> UMP + Diphosphate (R00662, EC 3.6.1.-). Catalysed by nucleoside triphosphate pyrophosphatase: CPC735_010230.
* CTP => CMP. CTP + H2O <=> CMP + Diphosphate (R00515, EC 3.6.1.-). Catalysed by nucleoside triphosphate pyrophosphatase: CPC735_010230.
* Cytidine => CMP. ATP + Cytidine <=> ADP + CMP (R00513, EC 2.7.1.48). Catalysed by uridine kinase: CPC735_055480.
* Cytidine => CMP. UTP + Cytidine <=> UDP + CMP (R00516). Catalysed by uridine kinase: CPC735_055480.
* CMP <=> CDP. ATP + CMP <=> ADP + CDP (R00512, EC 2.7.4.14). Catalysed by UMP-CMP kinase: CPC735_044220.
* CDP => CMP. CDP + H2O <=> CMP + Orthophosphate (R00514, EC 3.6.1.5). Catalysed by Golgi apyrase: CPC735_055920.
* dCMP => dUMP. dCMP + H2O <=> dUMP + Ammonia (R01663, EC 3.5.4.12). Catalysed by dCMP deaminase: CPC735_044630.
* dCMP => Deoxycytidine. dCMP + H2O <=> Deoxycytidine + Orthophosphate (R01664, EC 3.1.3.89). Catalysed by 5'-deoxynucleotidase: CPC735_021700.
* dCMP <=> dCDP. ATP + dCMP <=> ADP + dCDP (R01665, EC 2.7.4.14). Catalysed by UMP-CMP kinase: CPC735_044220.
* 2'-Deoxy-5-hydroxymethylcytidine-5'-diphosphate => 2'-Deoxy-5-hydroxymethylcytidine-5'-triphosphate. 2'-Deoxy-5-hydroxymethylcytidine-5'-diphosphate + ATP <=> 2'-Deoxy-5-hydroxymethylcytidine-5'-triphosphate + ADP (R00139, EC 2.7.4.6). Catalysed by nucleoside-diphosphate kinase: CPC735_030310.
* Deoxycytidine => Deoxyuridine. Deoxycytidine + H2O <=> Deoxyuridine + Ammonia (R02485, EC 3.5.4.5). Catalysed by cytidine deaminase: CPC735_039620.
* Cytidine => CMP. GTP + Cytidine <=> GDP + CMP (R00517, EC 2.7.1.48). Catalysed by uridine kinase: CPC735_055480.
* Cytidine => CMP. dATP + Cytidine <=> dADP + CMP (R01548). Catalysed by uridine kinase: CPC735_055480.
* Cytidine => Uridine. Cytidine + H2O <=> Uridine + Ammonia (R01878, EC 3.5.4.5). Catalysed by cytidine deaminase: CPC735_039620.
* Cytidine => CMP. dGTP + Cytidine <=> dGDP + CMP (R02091). Catalysed by uridine kinase: CPC735_055480.
* Cytidine => CMP. dCTP + Cytidine <=> dCDP + CMP (R02371). Catalysed by uridine kinase: CPC735_055480.
* Cytidine => CMP. dUTP + Cytidine <=> dUDP + CMP (R02372). Catalysed by uridine kinase: CPC735_055480.
* CTP => CDP. CTP + H2O <=> CDP + Orthophosphate (R00569, EC 3.6.1.5). Catalysed by Golgi apyrase: CPC735_055920.
* Pseudouridine => Pseudouridine 5'-phosphate. ATP + Pseudouridine <=> ADP + Pseudouridine 5'-phosphate (R03315, EC 2.7.1.83). Catalysed by pseudouridylate synthase / pseudouridine kinase: CPC735_053440.

[Compounds on the reference map, across all species]
UDP; DNA; RNA; CMP; CTP; L-Glutamine; UTP; Urea; beta-Alanine; UMP; Uracil; CDP; 5-Phospho-alpha-D-ribose 1-diphosphate; Carbamoyl phosphate; Thymine; Thymidine; 3-Oxopropanoate; dCMP; Orotate; Uridine; (S)-Dihydroorotate; dTDP; dTMP; dUMP; Cytosine; Malonate; 5,6-Dihydrouracil; N-Carbamoyl-L-aspartate; dCTP; dTTP; dUTP; Cytidine; Deoxyuridine; 2-Deoxy-D-ribose 1-phosphate; dCDP; Barbiturate; Deoxycytidine; 3',5'-Cyclic CMP; 3-Hydroxypropanoate; Orotidine 5'-phosphate; Pseudouridine 5'-phosphate; (R)-3-Amino-2-methylpropanoate; dUDP; 3'-UMP; Carbamate; Pseudouridine; Methylmalonate; 2',3'-Cyclic CMP; 2',3'-Cyclic UMP; 5-Methylcytosine; 3-Ureidopropionate; 5-Hydroxymethyldeoxycytidylate; 5-Methylbarbiturate; 3'-CMP; P1,P4-Bis(5'-uridyl) tetraphosphate; 2'-Deoxy-5-hydroxymethylcytidine-5'-diphosphate; 2'-Deoxy-5-hydroxymethylcytidine-5'-triphosphate; 3-Oxo-3-ureidopropanoate; (Z)-3-Ureidoacrylate peracid; (Z)-3-Peroxyaminoacrylate; Aminoacrylate; Ureidoacrylate; 3-Oxo-3-ureidoisobutyrate; (R)-5,6-Dihydrothymine; (R)-3-Ureidoisobutyrate; 3',5'-Cyclic UMP

Name of this pathway: Pyrimidine metabolism - Coccidioides posadasii
KEGG pathway cpw00240
Class: Metabolism > Nucleotide metabolism

[Modules complete in this genome]
* Pyrimidine ribonucleotide biosynthesis, UMP => UDP/UTP,CDP/CTP (M00052)
* Deoxyribonucleotide biosynthesis, ADP/GDP/CDP/UDP => dATP/dGTP/dCTP/dUTP (M00053)
* Pyrimidine deoxyribonucleotide biosynthesis, UDP => dTTP (M00938)

[Related pathways]
* Pentose phosphate pathway; Arginine biosynthesis; Alanine, aspartate and glutamate metabolism; Valine, leucine and isoleucine degradation; beta-Alanine metabolism
